Organism: Rhodococcus tukisamuensis. Proteins placed by automatic annotation (unreviewed entries).

Member: ethanolamine ammonia-lyase (EC 4.3.1.7). Genes: eutB (SAMN05444580_10947, A0A1G6ZLR6), eutC (SAMN05444580_10946, A0A1G6ZP86)
  ethanolamine = acetaldehyde + NH4(+) [RHEA:15313]

Pathway: ethanolamine degradation (amine and polyamine degradation) in Rhodococcus tukisamuensis.
